Tyrosine metabolism in Bacillus wakoensis JCM 9140
Subsystem of EMBL GEMs Bacillus wakoensis JCM 9140, a genome-scale metabolic model of Bacillus wakoensis JCM 9140. It holds 3 reactions and 2 genes.
The model file names no subsystems; reactions are grouped by the subsystem or pathway that their identifiers have in BiGG, VMH, KEGG or MetaCyc, so a group may be only a fragment of its pathway.

- 5-Carboxymethyl-2-hydroxymuconate → 5-Carboxy-2-oxohept-3-enedioate in the cytosol. 5 carboxymethyl 2 hydroxymuconate delta isomerase (EC 5.3.3.10), no gene assigned.
- 2-Hydroxyhepta-2-4-dienedioate ⇌ 2-Oxohept-3-ene-1,7-dioate in the cytosol. 2-hydroxyhepta-2,4-diene-1,7-dioate isomerase, encoded by WP_034744327.1.
- H2O + 2-Oxohept-3-ene-1,7-dioate → 2,4-Dihydroxyhept-2-enedioate in the cytosol. 2-oxo-hept-3-ene-1,7-dioate hydratase (EC 4.2.1.-), encoded by WP_034746484.1.